A KEGG organism pathway
Organism: Pedobacter cryoconitis (Prokaryotes > Bacteria > Bacteroidota > Pedobacter)
Projected from a reference pathway through KEGG orthologs, so not all of it need apply to this organism.

Reactions
- Penicillin => 6-Aminopenicillanate. Penicillin + H2O <=> Carboxylate + 6-Aminopenicillanate (R02170, EC 3.5.1.11). Catalysed by penicillin G amidase: AY601_0043, AY601_2847.

Other genes on the map
- AY601_0690: class

The pathway described above: Penicillin and cephalosporin biosynthesis - Pedobacter cryoconitis
KEGG pathway pcm00311
Class: Metabolism > Biosynthesis of other secondary metabolites

Penicillins (Penams) and cephalosporins (cephems) are beta-lactam antibiotics containing 6-aminopenicillanate (6-APA) and 7-aminocephalosporanate (7-ACA) nuclei, respectively. 6-APA and 7-ACA are key intermediates for a variety of semisynthetic penicillin and cephalosporin derivatives. Penicillins are produced only by fungi, while cephalosporins (including cephamycins) are produced by fungi and bacteria. Both antibiotics are synthesized from L-2-aminoadipate, L-cysteine and L-valine through a common pathway. It starts with the condensation of these three amino acids by the non-ribosomal peptide synthetase to form the tripeptide delta-(L-2-aminoadipyl)-L-cysteinyl-D-valine (ACV). The linear ACV tripeptide is then converted to bicyclic isopenicillin N by isopenicillin N synthase, in which the beta-lactam ring is formed. Isopenicillin N is the branch point of penicillin and cephalosporin pathways.
